One subsystem of AGORA2 Abiotrophia defectiva ATCC 49176, a genome-scale metabolic model of Abiotrophia defectiva ATCC 49176, version 2.01: 5 reactions and 3 genes.

1. glutamate racemase, EC 5.1.1.3
   D-Glutamate <-> L-glutamate  (cytosol)

2. Glutamine Synthetase, EC 6.3.1.2
   ATP + L-glutamate + Ammonium -> ADP + L-glutamine + H+ + phosphate  (cytosol)
   Genes: 592010.4.1547_19.peg

3. L-Glutamate:NADP+ oxidoreductase (transaminating), EC 1.4.1.13
   2 L-glutamate + NADP+ <-> 2-Oxoglutarate + L-glutamine + H+ + NADPH  (cytosol)
   Genes: 592010.4.peg.312 and unknown gene

4. glutamate synthase (NADPH), EC 1.4.1.13
   2-Oxoglutarate + L-glutamine + H+ + NADPH -> 2 L-glutamate + NADP+  (cytosol)
   Genes: 592010.4.peg.312

5. Glutamate Decarboxylase, EC 4.1.1.15
   L-glutamate + H+ -> 4-Aminobutanoate + CO2  (cytosol)
   Genes: 592010.4.peg.2857

Genes: 592010.4.1547_19.peg, 592010.4.peg.2857, 592010.4.peg.312

Subsystem: Glutamate metabolism